Purine catabolism in Bacteroides oleiciplenus YIT 12058
Subsystem of AGORA2 Bacteroides oleiciplenus YIT 12058, a genome-scale metabolic model of Bacteroides oleiciplenus YIT 12058, version 2.01. It holds 11 reactions and 13 genes.

1. 5aizc decarboxylase, EC 4.1.1.21
   5-amino-1-(5-phospho-D-ribosyl)imidazole-4-carboxylate + proton -> 5-amino-1-(5-phospho-D-ribosyl)imidazole + Carbon dioxide  (cytosol)
   Genes: (g.27474.CDS.5110 and unknown gene) or g.27474.CDS.5110

2. adenosine hydrolase, EC 3.2.2.8
   Adenosine + Water -> Adenine + D-ribose  (cytosol)
   Genes: (g.27474.CDS.2358 or g.27474.CDS.4898) or g.27474.CDS.5250

3. Purine-Nucleoside Phosphorylase (Deoxyadenosine), EC 2.4.2.1
   2-deoxyadenosine + hydrogenphosphate <-> 2-Deoxy-D-ribose 1-phosphate + Adenine  (cytosol)
   Genes: g.27474.CDS.1610 or g.27474.CDS.3593

4. Purine-Nucleoside Phosphorylase (Deoxyguanosine), EC 2.4.2.1, 2.4.2.4
   Deoxyguanosine + hydrogenphosphate <-> 2-Deoxy-D-ribose 1-phosphate + Guanine  (cytosol)
   Genes: g.27474.CDS.1610 or g.27474.CDS.3593

5. Purine-Nucleoside Phosphorylase (Deoxyinosine), EC 2.4.2.1, 2.4.2.4
   Deoxyinosine + hydrogenphosphate <-> 2-Deoxy-D-ribose 1-phosphate + Hypoxanthine  (cytosol)
   Genes: g.27474.CDS.3593 or g.27474.CDS.1610

6. Purine-Nucleoside Phosphorylase (Inosine), EC 2.4.2.1, 2.4.2.15
   Inosine + hydrogenphosphate <-> Hypoxanthine + alpha-D-Ribose 1-phosphate  (cytosol)
   Genes: g.27474.CDS.3593 or g.27474.CDS.1610

7. Purine-Nucleoside Phosphorylase (Guanosine), EC 2.4.2.1, 2.4.2.15
   Guanosine + hydrogenphosphate <-> Guanine + alpha-D-Ribose 1-phosphate  (cytosol)
   Genes: g.27474.CDS.1610 or g.27474.CDS.3593

8. 5-Nucleotidase (IMP), EC 3.1.3.5, 3.1.3.99
   Water + IMP -> Inosine + hydrogenphosphate  (cytosol)
   Genes: g.27474.CDS.1476 or g.27474.CDS.1611 or g.27474.CDS.1642

9. Ureidoglycine aminohydrolase, EC 3.5.3.26
   Water + Ureidoglycine <-> Ammonium + (-)-Ureidoglycolate  (cytosol)
   Genes: g.27474.CDS.832

10. xanthine phosphoribosyltransferase, EC 2.4.2.22, 2.4.2.8
   5-Phospho-alpha-D-ribose 1-diphosphate + Xanthine -> Diphosphate + Xanthosine 5-phosphate  (cytosol)
   Genes: 742727.4.843.peg

11. Xanthine phosphoribosyltransferase, reversible, EC 2.4.2.22, 2.4.2.8
   Diphosphate + Xanthosine 5-phosphate <-> 5-Phospho-alpha-D-ribose 1-diphosphate + Xanthine  (cytosol)
   Genes: g.27474.CDS.4573 or g.27474.CDS.570